Clusters of the STRING functional association network
Organism: Enterococcus mundtii

Amino acid ABC transporter, permease protein, 3-TM domain, and Ionotropic glutamate receptor, C-terminal: OTP26773.1, OTP26774.1, glnQ, GlnQ, OTP27147.1, GlnC, OTP27149.1
NAD biosynthetic process, and RNA capping: YqeG, OTP26777.1, OTP26778.1, nadD, OTP26780.1
Mixed, incl. Arginine metabolic process, and Alpha/beta hydrolase fold-3: OTP26874.1, OTP27261.1, argR-3, arcC, OTP27612.1, arcA, OTP28110.1, OTP25455.1, OTP25456.1, OTP25457.1, OTP25458.1, OTP25459.1, ArcC-2, OTP25461.1, argH, argG
Arginine metabolic process: OTP26874.1, OTP27261.1, argR-3, arcC, OTP27612.1, arcA, OTP28110.1, ArcC-2, argH, argG
Carbamate kinase, and Arginine catabolic process to ornithine: arcC, OTP27612.1, arcA, OTP28110.1, ArcC-2
Mixed, incl. Alpha/beta hydrolase fold-3, and PucR C-terminal helix-turn-helix domain: OTP25455.1, OTP25456.1, OTP25457.1, OTP25458.1, OTP25459.1
Large ribosomal subunit, and K Homology domain, type 2: rplB, rpsC, rplP, rplN, rplE
Mixed, incl. Establishment of competence for transformation, and ArsC family: OTP27091.1, OTP27093.1, recU, OTP27206.1, gpsB, YneF, OTP27941.1, OTP27942.1, rpoE, OTP27997.1, OTP28000.1, OTP28001.1, OTP28500.1, OTP28501.1, mecA, spxA, OTP28544.1, OTP28545.1, OTP28546.1, OTP28547.1, OTP28548.1, OTP28549.1, OTP28550.1, OTP28551.1, trmB, OTP28554.1, OTP28555.1, OTP28556.1, OTP28557.1, OTP28558.1, prsA-2, def, OTP25628.1, OTP25629.1, OTP24921.1, GntK, OTP24923.1, Dps
Mixed, incl. ArsC family, and Establishment of competence for transformation: recU, OTP27206.1, gpsB, YneF, rpoE, OTP27997.1, OTP28000.1, OTP28001.1, OTP28500.1, OTP28501.1, mecA, spxA, trmB, OTP28554.1, OTP28555.1, OTP28556.1, OTP28557.1, OTP28558.1, prsA-2, def, OTP25628.1, OTP25629.1
Mixed, incl. ArsC family, and DivIVA domain: recU, OTP27206.1, gpsB, YneF, OTP28500.1, OTP28501.1, mecA, spxA, def, OTP25628.1, OTP25629.1
Mixed, incl. DivIVA domain, and Peptide deformylase: recU, OTP27206.1, gpsB, YneF, def
Mixed, incl. YtxH-like protein, and Foldase protein PrsA: OTP28555.1, OTP28556.1, OTP28557.1, OTP28558.1, prsA-2
Establishment of competence for transformation, and SLBB domain: OTP27091.1, OTP27093.1, OTP27941.1, OTP27942.1, OTP28544.1, OTP28545.1, OTP28546.1, OTP28547.1, OTP28548.1, OTP28549.1, OTP28550.1, OTP28551.1
Establishment of competence for transformation: OTP28546.1, OTP28548.1, OTP28549.1, OTP28550.1, OTP28551.1
Mostly uncharacterized, incl. One carbon pool by folate, and Lipoteichoic acid synthase-like: OTP26900.1, OTP26901.1, cca, OTP26903.1, OTP26904.1, OTP26905.1, OTP26906.1, thyA, ThyA, OTP26909.1, OTP26910.1, OTP26911.1, msrA, OTP26990.1, OTP26991.1, OTP27081.1, FtsW2, OTP27083.1, OTP27084.1, OTP27085.1, OTP27086.1, OTP27087.1, coaD, OTP27089.1, OTP27090.1, OTP27472.1, OTP27473.1, OTP27474.1, OTP27475.1, OTP27476.1, FolA, MdoB, OTP28145.1, prsA, OTP28470.1, OTP25310.1, birA
Mixed, incl. One carbon pool by folate, and Lipoteichoic acid synthase-like: OTP26900.1, OTP26901.1, cca, OTP26903.1, OTP26904.1, OTP26905.1, OTP26906.1, thyA, ThyA, OTP26909.1, OTP26910.1, OTP26911.1, msrA, OTP26990.1, OTP26991.1, FolA, MdoB, OTP28145.1, prsA, OTP28470.1, OTP25310.1
Mixed, incl. Lipoteichoic acid synthase-like, and Peptide methionine sulfoxide reductase: OTP26909.1, OTP26910.1, OTP26911.1, msrA, OTP26990.1, OTP26991.1, MdoB, OTP28145.1, prsA, OTP28470.1, OTP25310.1
Mixed, incl. Peptide methionine sulfoxide reductase, and Dihydroxyacetone kinase family: OTP26909.1, OTP26910.1, OTP26911.1, msrA, OTP26990.1, OTP26991.1
Small ribosomal subunit, and Structural constituent of ribosome: OTP27587.1, rpsL, rpsG, fusA, rpsJ, rplD, rpsS, rpsQ, rpsH, rpsE, rpsM, rpsK
Mixed, incl. Dihydrofolate reductase, and Cation/H+ exchanger: OTP26904.1, OTP26905.1, OTP26906.1, thyA, ThyA, FolA
Mixed, incl. Small ribosomal subunit, and Ribosomal protein S13-like, H2TH: rpsJ, rplD, rpsS, rpsH, rpsE, rpsM, rpsK
Mostly uncharacterized, incl. Biotin, and CAP superfamily: OTP27081.1, FtsW2, OTP27083.1, OTP27084.1, OTP27085.1, OTP27086.1, OTP27087.1, coaD, OTP27089.1, OTP27090.1, OTP27472.1, OTP27473.1, OTP27474.1, OTP27475.1, OTP27476.1, birA
Mixed, incl. Biotin, and CAP superfamily: OTP27081.1, FtsW2, OTP27083.1, OTP27084.1, OTP27085.1, OTP27086.1, OTP27087.1, coaD, OTP27089.1, birA
Mixed, incl. CAP superfamily, and YheA/YmcA-like domain superfamily: OTP27081.1, FtsW2, OTP27084.1, OTP27085.1, OTP27086.1
Mixed, incl. Haloacid dehalogenase-like hydrolase, and Cell wall organization: OTP27472.1, OTP27473.1, OTP27474.1, OTP27475.1, OTP27476.1
Mixed, incl. Queuosine metabolic process, and MafB19-like deaminase: OTP26415.1, OTP26416.1, OTP26417.1, OTP26521.1, OTP26522.1, OTP26523.1, PhnA, OTP26525.1, OTP26529.1, tadA, YunD, OTP26532.1, OTP26533.1, OTP26534.1, Ada, OTP28477.1, OTP28478.1, queA, OTP25392.1, tgt
Mixed, incl. Queuosine metabolic process, and MafB19-like deaminase: OTP26415.1, OTP26416.1, OTP26417.1, OTP26529.1, tadA, YunD, OTP26532.1, OTP26533.1, OTP26534.1, Ada, OTP28477.1, OTP28478.1, queA, OTP25392.1, tgt
Mixed, incl. MafB19-like deaminase, and 5-Nucleotidase/apyrase: OTP26529.1, tadA, YunD, OTP26532.1, OTP26533.1, OTP26534.1
Queuosine biosynthesis, and Protein of unknown function DUF975: OTP28477.1, OTP28478.1, queA, OTP25392.1, tgt
Mixed, incl. Lactone catabolic process, and HPr(Ser) kinase/phosphorylase-like, N-terminal domain superfamily: OTP26521.1, OTP26522.1, OTP26523.1, PhnA, OTP26525.1
Mixed, incl. CNNM, transmembrane domain, and UDP-N-acetylglucosamine metabolic process: OTP26745.1, OTP26746.1, OTP26747.1, prfC, OTP26749.1
Mixed, incl. Nicotinate and nicotinamide metabolism, and Metal ion transport: OTP26430.1, OTP26431.1, OTP26432.1, OTP26433.1, OTP26435.1, OTP26436.1, OTP26663.1, mltG, greA, OTP26715.1, OTP26716.1, OTP26717.1, OTP26718.1, OTP26719.1, OTP26720.1, OTP26721.1, SerA, OTP26723.1, GtrA, OTP27347.1, OTP28004.1, OTP28316.1, TrkG, OTP28380.1, nadE, PncB, OTP28391.1, OTP28392.1, OTP28393.1, mgtE, OTP28485.1, nadK, RelA, OTP28488.1, OTP28489.1, YfhO, OTP25350.1, OTP25351.1, OTP25352.1, OTP25353.1, OTP25443.1
Mixed, incl. Potassium ion transport, and Bacterial membrane protein YfhO: OTP26430.1, OTP26431.1, OTP26432.1, OTP26433.1, OTP26435.1, OTP26436.1, OTP26663.1, mltG, greA, OTP26715.1, OTP26716.1, OTP26717.1, OTP26718.1, OTP26719.1, OTP26720.1, OTP26721.1, SerA, OTP26723.1, GtrA, OTP27347.1, OTP28004.1, OTP28316.1, TrkG, YfhO, OTP25443.1
Mixed, incl. Potassium ion transport, and Bacterial membrane protein YfhO: OTP26663.1, mltG, greA, OTP26715.1, OTP26716.1, OTP26717.1, OTP26718.1, OTP26719.1, OTP26720.1, OTP26721.1, SerA, OTP26723.1, GtrA, OTP27347.1, OTP28004.1, OTP28316.1, TrkG, YfhO, OTP25443.1
Mixed, incl. Potassium ion transport, and Enzyme binding: mltG, greA, OTP26715.1, OTP26716.1, OTP26717.1, OTP26718.1, OTP26719.1, OTP26720.1, OTP26721.1, OTP27347.1, OTP28004.1, TrkG
Mixed, incl. Enzyme binding, and Histidine kinase: mltG, greA, OTP26715.1, OTP26716.1, OTP26717.1, OTP26721.1
Mixed, incl. Bacterial membrane protein YfhO, and D-isomer specific 2-hydroxyacid dehydrogenase, catalytic domain: SerA, OTP26723.1, GtrA, OTP28316.1, YfhO, OTP25443.1
Mixed, incl. Nitrogen utilization, and NUDIX domain: OTP26430.1, OTP26431.1, OTP26432.1, OTP26433.1, OTP26435.1
Mixed, incl. Nicotinate and nicotinamide metabolism, and RelA/SpoT: OTP28380.1, nadE, PncB, OTP28391.1, OTP28392.1, OTP28393.1, mgtE, OTP28485.1, nadK, RelA, OTP28488.1, OTP28489.1, OTP25350.1, OTP25351.1, OTP25352.1, OTP25353.1
Mixed, incl. Nicotinate and nicotinamide metabolism, and RelA/SpoT: mgtE, OTP28485.1, nadK, RelA, OTP28488.1, OTP28489.1, OTP25350.1, OTP25351.1, OTP25352.1, OTP25353.1
